RNA processing > pre-mRNA splicing > U2-type-intron-specific major spliceosome > U4/U6 small nuclear ribonucleoprotein particle (snRNP)
Oryza alta, MapMan bin assignment (PLAZA 5.0)

Identifier: 16.2.1.3
Parent bin: RNA processing > pre-mRNA splicing > U2-type-intron-specific major spliceosome
Child terms with annotated genes: RNA processing > pre-mRNA splicing > U2-type-intron-specific major spliceosome > U4/U6 small nuclear ribonucleoprotein particle (snRNP) > protein factor (PRPF3) (2); RNA processing > pre-mRNA splicing > U2-type-intron-specific major spliceosome > U4/U6 small nuclear ribonucleoprotein particle (snRNP) > protein factor (PRPF4) (2); RNA processing > pre-mRNA splicing > U2-type-intron-specific major spliceosome > U4/U6 small nuclear ribonucleoprotein particle (snRNP) > protein factor (PRPF31) (4); RNA processing > pre-mRNA splicing > U2-type-intron-specific major spliceosome > U4/U6 small nuclear ribonucleoprotein particle (snRNP) > protein factor (NHP2L1/SNU13) (7)

RNA processing > pre-mRNA splicing > U2-type-intron-specific major spliceosome > U4/U6 small nuclear ribonucleoprotein particle (snRNP) > protein factor (PRPF3) (2):
GWHGAZTO050296 GWHGAZTO096797

RNA processing > pre-mRNA splicing > U2-type-intron-specific major spliceosome > U4/U6 small nuclear ribonucleoprotein particle (snRNP) > protein factor (PRPF4) (2):
GWHGAZTO024065, GWHGAZTO074236

RNA processing > pre-mRNA splicing > U2-type-intron-specific major spliceosome > U4/U6 small nuclear ribonucleoprotein particle (snRNP) > protein factor (PRPF31) (4):
- GWHGAZTO030833
- GWHGAZTO072232
- GWHGAZTO089686
- GWHGAZTO080497

RNA processing > pre-mRNA splicing > U2-type-intron-specific major spliceosome > U4/U6 small nuclear ribonucleoprotein particle (snRNP) > protein factor (NHP2L1/SNU13) (7):
- GWHGAZTO001443
- GWHGAZTO007373
- GWHGAZTO023020
- GWHGAZTO037994
- GWHGAZTO059709
- GWHGAZTO072209
- GWHGAZTO086810
